Pathway: Protein export - Capnocytophaga haemolytica
KEGG pathway chg03060
Organism: Capnocytophaga haemolytica (Prokaryotes > Bacteria > Bacteroidota > Capnocytophaga)
Derived from the reference map by orthology, which does not show that the pathway is active here.
Class: Genetic Information Processing > Folding, sorting and degradation

[Genes]
* AXF12_11440: preprotein translocase subunit SecY [K03076]
* AXF12_03335: preprotein translocase subunit SecE [K03073]
* AXF12_02560: preprotein translocase subunit SecG [K03075]
* AXF12_05265: preprotein translocase subunit SecD [K12257]
* AXF12_08710: preprotein translocase [K03210]
* AXF12_07985: membrane protein insertase YidC [K03217]
* secA (AXF12_06525): preprotein translocase subunit SecA [K03070; EC 7.4.2.8]
* AXF12_06900: signal recognition particle [K03106; EC 3.6.5.4]
* ffs (AXF12_00010): signal recognition particle sRNA small type [K01983]
* AXF12_05205: signal recognition particle-docking protein FtsY [K03110]
* AXF12_11340: hypothetical protein [K03116]
* AXF12_11375: hypothetical protein [K03116]
* AXF12_06110: preprotein translocase subunit TatC [K03118]
* AXF12_09235: S26 family signal peptidase [K03100; EC 3.4.21.89]
* AXF12_08105: lipoprotein signal peptidase [K03101; EC 3.4.23.36]
